EMBL GEMs Millisia brevis NBRC 105863: Histidine metabolism
Organism: Millisia brevis NBRC 105863
16 reactions and 18 genes.
The model file names no subsystems; reactions are grouped by the subsystem or pathway that their identifiers have in BiGG, VMH, KEGG or MetaCyc, so a group may be only a fragment of its pathway.

1. Allantoate amidinohydrolase  reversible (ALLTAHr), EC 3.5.3.4
   Allantoate + H2O <-> (-)-Ureidoglycolate + Urea  (cytosol)
   Genes: WP_066905859.1

2. Phosphoribosylpyrophosphate synthetase (PRPPS), EC 2.7.6.1
   ATP + Alpha-D-Ribose 5-phosphate <-> AMP + H+ + 5-Phospho-alpha-D-ribose 1-diphosphate  (cytosol)
   Genes: WP_066909215.1 or WP_084351045.1

3. ATP phosphoribosyltransferase (ATPPRT), EC 2.4.2.17
   ATP + 5-Phospho-alpha-D-ribose 1-diphosphate -> Diphosphate + 1-(5-Phosphoribosyl)-ATP  (cytosol)
   Genes: WP_066906350.1

4. Phosphoribosyl-ATP pyrophosphatase (PRATPP), EC 3.6.1.31
   H2O + 1-(5-Phosphoribosyl)-ATP -> H+ + Diphosphate + 1-(5-Phosphoribosyl)-AMP  (cytosol)
   Genes: WP_066906814.1

5. Phosphoribosyl-AMP cyclohydrolase (PRAMPC), EC 3.5.4.19
   H2O + 1-(5-Phosphoribosyl)-AMP -> 1-(5-Phosphoribosyl)-5-[(5-phosphoribosylamino)methylideneamino]imidazole-4-carboxamide  (cytosol)
   Genes: WP_066913037.1

6. 1-(5-phosphoribosyl)-5-[(5-phosphoribosylamino)methylideneamino)imidazole-4-carboxamide isomerase (PRMICI), EC 5.3.1.16
   1-(5-Phosphoribosyl)-5-[(5-phosphoribosylamino)methylideneamino]imidazole-4-carboxamide <-> 5-[(5-phospho-1-deoxyribulos-1-ylamino)methylideneamino]-1-(5-phosphoribosyl)imidazole-4-carboxamide  (cytosol)
   Genes: WP_066913033.1

7. Imidazole-glycerol-3-phosphate synthase (IG3PS), EC 4.1.3.-
   L-Glutamine + 5-[(5-phospho-1-deoxyribulos-1-ylamino)methylideneamino]-1-(5-phosphoribosyl)imidazole-4-carboxamide -> 5-Amino-1-(5-Phospho-D-ribosyl)imidazole-4-carboxamide + D-erythro-1-(Imidazol-4-yl)glycerol 3-phosphate + L-Glutamate + H+  (cytosol)
   Genes: WP_066913036.1

8. Imidazoleglycerol-phosphate dehydratase (IGPDH), EC 4.2.1.19
   D-erythro-1-(Imidazol-4-yl)glycerol 3-phosphate -> H2O + 3-(Imidazol-4-yl)-2-oxopropyl phosphate  (cytosol)
   Genes: WP_066913070.1

9. Histidinol-phosphate transaminase (HSTPT), EC 2.6.1.9
   L-Glutamate + 3-(Imidazol-4-yl)-2-oxopropyl phosphate -> 2-Oxoglutarate + L-Histidinol phosphate  (cytosol)
   Genes: WP_066905829.1 or WP_066913021.1

10. Histidinol-phosphatase (HISTP), EC 3.1.3.15
   H2O + L-Histidinol phosphate -> L-Histidinol + Phosphate  (cytosol)
   Genes: WP_066913430.1

11. Histidinol dehydrogenase (HISTD), EC 1.1.1.23
   H2O + L-Histidinol + 2 NAD+ -> 3 H+ + L-Histidine + 2 NADH  (cytosol)
   Genes: WP_066913068.1

12. Histidase r (HISDr), EC 4.3.1.3
   L-Histidine -> Ammonium + Urocanate  (cytosol)
   Genes: WP_066905185.1 or WP_066910085.1

13. Urocanase (URCN), EC 4.2.1.49
   H2O + Urocanate -> 4-Imidazolone-5-propanoate  (cytosol)
   Genes: WP_066910088.1

14. Imidazolonepropionase (IZPN), EC 3.5.2.7
   H2O + 4-Imidazolone-5-propanoate -> H+ + N-Formimidoyl-L-glutamate  (cytosol)
   Genes: WP_066910082.1

15. FORGLUIH, EC 3.5.3.13
   2 H+ + H2O + N-Formimidoyl-L-glutamate -> Ammonia + N-Formyl-L-glutamate  (cytosol)
   Genes: WP_066905861.1

16. N-Formyl-L-glutamate amidohydrolase (NFORGLUAH), EC 3.5.1.68
   H2O + N-Formyl-L-glutamate -> Formate + L-Glutamate + 2 H+  (cytosol)